# RNA biosynthesis > RNA polymerase II-dependent transcription > transcription co-activation > TFIId complex > component TAF2

Organism: Manihot esculenta
Source: MapMan bin assignment (MapMan store resource 540)

Genes assigned to this bin (1):
- LOC110615979 (transcription initiation factor TFIID subunit 2)

Identifier: 15.3.4.2.3
Parent bin: RNA biosynthesis > RNA polymerase II-dependent transcription > transcription co-activation > TFIId complex
